Organism: Macaca mulatta

Receptors in cell-cell communication lists:
1. ACVR1: listed by ConnectomeDB2025; inferred from the human pair; PMID 28977600
2. ACVR2A: listed by ConnectomeDB2025; inferred from the human pair; PMID 21702718, 9748228
3. ACVR2B: listed by ConnectomeDB2025; inferred from the human pair; PMID 21702718, 9748228
4. BMPR1A: listed by ConnectomeDB2025; inferred from the human pair; PMID 10692589, 10712517, 10881198, 15064755, 19735544, 19956691, 21702718, 9748228
5. BMPR1B: listed by ConnectomeDB2025; inferred from the human pair; PMID 10712517, 19735544, 19956691, 21702718, 7811286, 9748228, 9872992
6. BMPR2: listed by ConnectomeDB2025; inferred from the human pair; PMID 10712517, 10880444, 21702718, 7791754
7. ENG: listed by ConnectomeDB2025; inferred from the human pair; PMID 9872992
8. HJV: listed by ConnectomeDB2025; inferred from the human pair; PMID 18287331, 23029472
9. RGMA: listed by ConnectomeDB2025; inferred from the human pair; PMID 23029472
10. RGMB: listed by ConnectomeDB2025; inferred from the human pair; PMID 15671031, 23029472

Ligand: BMP2